Organism: Lotus japonicus
Source: MapMan bin assignment (PLAZA 5.0)

P-coumaroyl-CoA biosynthesis (23):
Lj1g0001296, Lj1g0004105, Lj1g0004110, Lj1g0024768, Lj3g0007919, Lj3g0011396, Lj3g0012710, Lj3g0013045, Lj3g0025595, Lj3g0026184, Lj3g0027359, Lj4g0008313, Lj4g0008324, Lj4g0008734, Lj4g0011328, Lj5g0006407, Lj5g0017962, Lj5g0021838, Lj6g0010605, Lj6g0027600, LjContig00081g0013598, LjContig00141g0024570, LjContig00222g0020977

Flavonoid biosynthesis (82):
Lj1g0003566, Lj1g0005089, Lj1g0005906, Lj1g0006517, Lj1g0007161, Lj1g0007241, Lj1g0010913, Lj1g0011339, Lj1g0013362, Lj1g0014121, Lj1g0017067, Lj1g0017149, Lj1g0018454, Lj1g0021979, Lj1g0022037, Lj1g0022461, Lj1g0023491, Lj1g0026237, Lj2g0002315, Lj2g0010208, Lj2g0014258, Lj2g0017733, Lj2g0020853, Lj2g0021414, Lj2g0022644,
Lj3g0003645, Lj3g0014765, Lj3g0015738, Lj3g0021465, Lj3g0023841, Lj3g0027688, Lj4g0000696, Lj4g0003068, Lj4g0004361, Lj4g0011519, Lj4g0013360, Lj4g0018836, Lj4g0019734, Lj4g0021591, Lj4g0021901, Lj4g0022792, Lj4g0025345, Lj4g0025448, Lj4g0027534, Lj4g0027646, Lj5g0001929, Lj5g0002064, Lj5g0002659, Lj5g0003504, Lj5g0004163,
Lj5g0004388, Lj5g0004759, Lj5g0007305, Lj5g0007558, Lj5g0009124, Lj5g0010227, Lj5g0010967, Lj5g0012646, Lj5g0013235, Lj5g0013807, Lj5g0014829, Lj5g0014981, Lj5g0017190, Lj5g0021768, Lj5g0024549, Lj5g0024934, Lj6g0001903, Lj6g0005332, Lj6g0007091, Lj6g0008583, Lj6g0019662, Lj6g0022823, Lj6g0023947, Lj6g0026819, LjContig00222g0010297,
LjContig00222g0012656, LjContig00222g0013468, LjContig00222g0015800, LjContig00222g0023597, LjContig00222g0024826, LjContig00222g0026015, LjContig00408g0016239

Coumarin biosynthesis (1):
Lj6g0010385

MapMan bin: Secondary metabolism > phenolics
Identifier: 9.2
Parent bin: Secondary metabolism
Child terms with annotated genes: Secondary metabolism > phenolics > p-coumaroyl-CoA biosynthesis (23); Secondary metabolism > phenolics > flavonoid biosynthesis (82); Secondary metabolism > phenolics > coumarin biosynthesis (1)
